# Teichoic acid biosynthesis - Xanthomonas theicola
KEGG pathway xth00552
Organism: Xanthomonas theicola (Prokaryotes > Bacteria > other Gammaproteobacteria > Xanthomonas)
Derived from the reference map by orthology, which does not show that the pathway is active here.
Only part of this genome's gene assignments is listed here.
Class: Metabolism > Glycan biosynthesis and metabolism

[Reactions]
  di-trans,poly-cis-Undecaprenyl diphosphate => di-trans,poly-cis-Undecaprenyl phosphate. di-trans,poly-cis-Undecaprenyl diphosphate + H2O <=> di-trans,poly-cis-Undecaprenyl phosphate + Orthophosphate (R05627, EC 3.6.1.27). Catalysed by undecaprenyl-diphosphatase: G4Q83_19695; undecaprenyl-diphosphatase: G4Q83_14555.
  N-Acetyl-alpha-D-glucosaminyl-diphospho-ditrans,octacis-undecaprenol + UDP-N-acetyl-D-mannosamine => N-Acetyl-beta-D-mannosaminyl-(1->4)-N-acetyl-alpha-D-glucosaminyl-diphospho-ditrans,octacis-undecaprenol. UDP-N-acetyl-D-mannosamine + N-Acetyl-alpha-D-glucosaminyl-diphospho-ditrans,octacis-undecaprenol <=> N-Acetyl-beta-D-mannosaminyl-(1->4)-N-acetyl-alpha-D-glucosaminyl-diphospho-ditrans,octacis-undecaprenol + UDP (R06129, EC 2.4.1.187). Catalysed by N-acetylglucosaminyldiphosphoundecaprenol N-acetyl-beta-D-mannosaminyltransferase: G4Q83_17290.
